Organism: Stenotrophomonas tumulicola. Proteins placed by automatic annotation (unreviewed entries).

Sub-pathway: adenosylcobalamin from cob(II)yrinate a,c-diamide
Step 2 of 7: corrinoid adenosyltransferase (EC 2.5.1.17). Genes: H4O11_13890 (A0A7W3FNU9)
  2 cob(II)alamin + reduced [electron-transfer flavoprotein] + 2 ATP = 2 adenosylcob(III)alamin + 2 triphosphate + oxidized [electron-transfer flavoprotein] + 3 H(+) [RHEA:28671]
  2 cob(II)yrinate a,c diamide + reduced [electron-transfer flavoprotein] + 2 ATP = 2 adenosylcob(III)yrinate a,c-diamide + 2 triphosphate + oxidized [electron-transfer flavoprotein] + 3 H(+) [RHEA:11528]

Pathway: adenosylcobalamin biosynthesis (cofactor biosynthesis) in Stenotrophomonas tumulicola.
